CDP-diacylglycerol biosynthesis in Celeribacter marinus

Class: Phospholipid metabolism. Proteins placed by automatic annotation (unreviewed entries).

Sub-pathway: CDP-diacylglycerol from sn-glycerol 3-phosphate
Step 3 of 3: phosphatidate cytidylyltransferase (EC 2.7.7.41). Genes: IMCC12053_512 (A0A0N7HI78)
  a 1,2-diacyl-sn-glycero-3-phosphate + CTP + H(+) = a CDP-1,2-diacyl-sn-glycerol + diphosphate [RHEA:16229]
